L-homocysteine biosynthesis in Postia placenta MAD-698-R-SB12

Class: Amino-acid biosynthesis. Proteins placed by automatic annotation (unreviewed entries).

Sub-pathway: L-homocysteine from S-adenosyl-L-homocysteine
Step 1 of 1: adenosylhomocysteinase (EC 3.13.2.1). Genes: POSPLADRAFT_1045702 (A0A1X6N408)
  S-adenosyl-L-homocysteine + H2O = L-homocysteine + adenosine [RHEA:21708]
